Organism: Pseudomonas graminis. Proteins placed by automatic annotation (unreviewed entries).

Member: aldose 1-epimerase (EC 5.1.3.3). Genes: FX982_04570 (A0A6M8N2D2)
  alpha-D-glucose = beta-D-glucose [RHEA:10264]

Pathway: hexose metabolism (carbohydrate metabolism) in Pseudomonas graminis.
